D-ribose degradation in Komagataella phaffii CBS 7435

Class: Carbohydrate metabolism. Proteins placed by automatic annotation (unreviewed entries).

Sub-pathway: D-ribose 5-phosphate from beta-D-ribopyranose
Step 2 of 2: ribokinase (EC 2.7.1.15). Genes: RBK1 (PP7435_Chr3-0601, F2QVY1)
  D-ribose + ATP = D-ribose 5-phosphate + ADP + H(+) [RHEA:13697]
